# Xylene degradation - Flavisolibacter ginsenosidimutans
KEGG pathway fgg00622
Organism: Flavisolibacter ginsenosidimutans (Prokaryotes > Bacteria > Bacteroidota > Flavisolibacter)
The steps and any description are KEGG's general ones. This genome's genes are matched to them by orthology.
Class: Metabolism > Xenobiotics biodegradation and metabolism

Reactions:
- 4-Methylcatechol => 2-Hydroxy-5-methyl-cis,cis-muconic semialdehyde. 4-Methylcatechol + Oxygen <=> 2-Hydroxy-5-methyl-cis,cis-muconic semialdehyde (R05295, EC 1.13.11.2). Catalysed by catechol 2,3-dioxygenase: FSB75_10830.
- 2,3-Dihydroxytoluene => 2-Hydroxy-6-keto-2,4-heptadienoate. 2,3-Dihydroxytoluene + Oxygen <=> 2-Hydroxy-6-keto-2,4-heptadienoate (R04089, EC 1.13.11.2). Catalysed by catechol 2,3-dioxygenase: FSB75_10830.
